Organism: Mycobacterium lehmannii. Proteins placed by automatic annotation (unreviewed entries).

Member: glucose-1-phosphate adenylyltransferase (EC 2.7.7.27). Genes: glgC (AU192_19090, A0A101A6S3)
  alpha-D-glucose 1-phosphate + ATP + H(+) = ADP-alpha-D-glucose + diphosphate [RHEA:12120]

Pathway: capsule polysaccharide biosynthesis (capsule biogenesis) in Mycobacterium lehmannii.
